Organism: Oryza alta
Source: MapMan bin assignment (PLAZA 5.0)

Genes assigned to this bin (7):
GWHGAZTO044568, GWHGAZTO075405, GWHGAZTO050929, GWHGAZTO004775, GWHGAZTO097359, GWHGAZTO092071, GWHGAZTO025275

MapMan bin: Photosynthesis > photophosphorylation > photosystem II > LHC-II complex > component LHCb1/2/3
Identifier: 1.1.1.1.1
Parent bin: Photosynthesis > photophosphorylation > photosystem II > LHC-II complex
